Organism: Merismopedia glauca CCAP 1448/3. Proteins placed by automatic annotation (unreviewed entries).

Member: o-succinylbenzoate synthase (EC 4.2.1.113). Genes: menC (C7B64_05240, A0A2T1C7D2)
  (1R,6R)-6-hydroxy-2-succinyl-cyclohexa-2,4-diene-1-carboxylate = 2-succinylbenzoate + H2O [RHEA:10196]
Member: 2-succinyl-5-enolpyruvyl-6-hydroxy-3-cyclohexene-1-carboxylic-acid synthase (EC 2.2.1.9). Genes: menD (C7B64_16265, A0A2T1C0M2)
  isochorismate + 2-oxoglutarate + H(+) = 5-enolpyruvoyl-6-hydroxy-2-succinyl-cyclohex-3-ene-1-carboxylate + CO2 [RHEA:25593]
Member: 2-succinyl-6-hydroxy-2,4-cyclohexadiene-1-carboxylate synthase (EC 4.2.99.20). Genes: menH (C7B64_20550, A0A2T1BYA6)
  5-enolpyruvoyl-6-hydroxy-2-succinyl-cyclohex-3-ene-1-carboxylate = (1R,6R)-6-hydroxy-2-succinyl-cyclohexa-2,4-diene-1-carboxylate + pyruvate [RHEA:25597]
Member: 1,4-dihydroxy-2-naphthoyl-CoA hydrolase (EC 3.1.2.28). Genes: C7B64_05250 (A0A2T1C7L3)
  1,4-dihydroxy-2-naphthoyl-CoA + H2O = 1,4-dihydroxy-2-naphthoate + CoA + H(+) [RHEA:26309]
Member: 1,4-dihydroxy-2-naphthoyl-CoA synthase (EC 4.1.3.36). Genes: menB (C7B64_05350, A0A2T1C7F2)
  2-succinylbenzoyl-CoA + H(+) = 1,4-dihydroxy-2-naphthoyl-CoA + H2O [RHEA:26562]
Member: demethylphylloquinol methyltransferase (EC 2.1.1.329). Genes: menG (C7B64_15610, A0A2T1C133)
  demethylphylloquinol + S-adenosyl-L-methionine = phylloquinol + S-adenosyl-L-homocysteine + H(+) [RHEA:40551]
Member: 2-carboxy-1,4-naphthoquinone phytyltransferase (EC 2.5.1.130). Genes: menA (C7B64_18185, A0A2T1BZK4)
  2-carboxy-1,4-naphthoquinone + phytyl diphosphate + H(+) = demethylphylloquinone + CO2 + diphosphate [RHEA:47740]

Pathway: phylloquinone biosynthesis (cofactor biosynthesis) in Merismopedia glauca CCAP 1448/3.
